Glutathione biosynthesis in Klebsiella aerogenes KCTC 2190

Class: Sulfur metabolism. Proteins placed by automatic annotation (unreviewed entries).

Sub-pathway: glutathione from L-cysteine and L-glutamate
Step 1 of 2: glutamate--cysteine ligase (EC 6.3.2.2). Genes: gshA (EAE_01480, A0A0H3FQW2)
  L-cysteine + L-glutamate + ATP = gamma-L-glutamyl-L-cysteine + ADP + phosphate + H(+) [RHEA:13285]
Step 2 of 2: glutathione synthase (EC 6.3.2.3). Genes: gshB (EAE_03115, A0A0H3FJI7)
  gamma-L-glutamyl-L-cysteine + glycine + ATP = glutathione + ADP + phosphate + H(+) [RHEA:13557]
